Myo-inositol biosynthesis in Gelatoporia subvermispora B

Class: Polyol metabolism. Proteins placed by automatic annotation (unreviewed entries).

Sub-pathway: myo-inositol from D-glucose 6-phosphate
Step 1 of 2: inositol-3-phosphate synthase (EC 5.5.1.4). Genes: CERSUDRAFT_118311 (M2R2Z0)
  D-glucose 6-phosphate = 1D-myo-inositol 3-phosphate [RHEA:10716]
Step 2 of 2: inositol-phosphate phosphatase (EC 3.1.3.25). Genes: CERSUDRAFT_120080 (M2QGF1)
  a myo-inositol phosphate + H2O = myo-inositol + phosphate [RHEA:24056]
